Anaplerotic Reactions in Legionella saoudiensis LH SWC
Subsystem of EMBL GEMs Legionella saoudiensis LH SWC, a genome-scale metabolic model of Legionella saoudiensis LH SWC. It holds 6 reactions and 6 genes.
The model file names no subsystems; reactions are grouped by the subsystem or pathway that their identifiers have in BiGG, VMH, KEGG or MetaCyc, so a group may be only a fragment of its pathway.

reaction | equation | compartment | EC | gene rule | PMID
ICL: Isocitrate lyase | Isocitrate => Glyoxylate + Succinate | cytosol | 4.1.3.1 | WP_058535103.1 | -
MALS: Malate synthase | Acetyl-CoA + Glyoxylate + H2O => CoA + H+ + L-Malate | cytosol | 2.3.3.9 | WP_058535894.1 | -
ME1: Malic enzyme (NAD) | L-Malate + NAD+ => CO2 + NADH + Pyruvate | cytosol | 1.1.1.39 | WP_058534014.1 or WP_058535811.1 | -
ME2: Malic enzyme (NADP) | L-Malate + NADP+ => CO2 + NADPH + Pyruvate | cytosol | 1.1.1.40 | WP_058535811.1 | -
PPA: Inorganic diphosphatase | H2O + Diphosphate => H+ + 2 Phosphate | cytosol | 3.6.1.1 | WP_058534472.1 or WP_058534858.1 | -
PPA2: Inorganic triphosphatase | H2O + Inorganic triphosphate => H+ + Phosphate + Diphosphate | cytosol | 3.6.1.25 | WP_058534858.1 | -

Genes: WP_058535103.1, WP_058535894.1, WP_058534014.1, WP_058535811.1, WP_058534472.1, WP_058534858.1